A KEGG organism pathway
Organism: Komagataeibacter xylinus (Prokaryotes > Bacteria > Alphaproteobacteria > Komagataeibacter)
Genes are placed on KEGG's reference pathway by orthology. The organism may not use every step.

Reaction sequence 1 (genes listed for only part of it):
(1) Chorismate <=> 4-Hydroxybenzoate. Reaction R01302. No gene is listed for this step.
(2) 4-Hydroxybenzoate + all-trans-Polyprenyl diphosphate => 4-Hydroxy-3-polyprenylbenzoate. all-trans-Polyprenyl diphosphate + 4-Hydroxybenzoate <=> 4-Hydroxy-3-polyprenylbenzoate + Diphosphate (R05000, EC 2.5.1.39). Catalysed by 4-hydroxybenzoate polyprenyltransferase: H845_1750.
(3) 4-Hydroxy-3-polyprenylbenzoate => 2-Polyprenylphenol. 2-Polyprenylphenol + CO2 <=> 4-Hydroxy-3-polyprenylbenzoate (R04985, EC 4.1.1.98). Catalysed by flavin prenyltransferase: H845_70.
(4) 2-Polyprenylphenol => 2-Polyprenyl-6-hydroxyphenol. Reaction R08768. No gene is listed for this step.
(5) 2-Polyprenyl-6-hydroxyphenol => 2-Polyprenyl-6-methoxyphenol. 2-Polyprenyl-6-hydroxyphenol + S-Adenosyl-L-methionine <=> 2-Polyprenyl-6-methoxyphenol + S-Adenosyl-L-homocysteine (R08769, EC 2.1.1.222). Catalysed by 2-polyprenyl-6-hydroxyphenyl methylase / 3-demethylubiquinone-9 3-methyltransferase: H845_1687.
(6) 2-Polyprenyl-6-methoxyphenol => 2-Methoxy-6-all-trans-polyprenyl-1,4-benzoquinol. 2-Polyprenyl-6-methoxyphenol + Oxygen <=> 2-Methoxy-6-all-trans-polyprenyl-1,4-benzoquinol + H2O (R12658, EC 1.14.13.-). Catalysed by 2-octaprenyl-6-methoxyphenol hydroxylase: H845_358.
(7) 2-Methoxy-6-all-trans-polyprenyl-1,4-benzoquinol => 5-Methoxy-2-methyl-3-(all-trans-polyprenyl)benzene-1,4-diol. S-Adenosyl-L-methionine + 2-Methoxy-6-all-trans-polyprenyl-1,4-benzoquinol <=> S-Adenosyl-L-homocysteine + 5-Methoxy-2-methyl-3-(all-trans-polyprenyl)benzene-1,4-diol (R09737, EC 2.1.1.201). Catalysed by demethylmenaquinone methyltransferase / 2-methoxy-6-polyprenyl-1,4-benzoquinol methylase: H845_863.
(8) 5-Methoxy-2-methyl-3-(all-trans-polyprenyl)benzene-1,4-diol => 3-Demethylubiquinol. Reaction R12067. No gene is listed for this step.
(9) 3-Demethylubiquinol => Ubiquinol. S-Adenosyl-L-methionine + 3-Demethylubiquinol <=> S-Adenosyl-L-homocysteine + Ubiquinol (R12657, EC 2.1.1.64). Catalysed by 2-polyprenyl-6-hydroxyphenyl methylase / 3-demethylubiquinone-9 3-methyltransferase: H845_1687.

Further reactions:
Demethylmenaquinol => Menaquinol. Demethylmenaquinol + S-Adenosyl-L-methionine <=> Menaquinol + S-Adenosyl-L-homocysteine (R09736, EC 2.1.1.163). Catalysed by demethylmenaquinone methyltransferase / 2-methoxy-6-polyprenyl-1,4-benzoquinol methylase: H845_863.
Phylloquinone => Phylloquinol. Phylloquinone + NADH + H+ <=> Phylloquinol + NAD+ (R03816, EC 1.6.5.2). Catalysed by NAD(P)H dehydrogenase (quinone): H845_1369.
Menaquinone => Menaquinol. Menaquinone + H+ + NADH <=> Menaquinol + NAD+ (R02964, EC 1.6.5.2). Catalysed by NAD(P)H dehydrogenase (quinone): H845_1369.
2-Polyprenyl-6-methoxyphenol + Oxygen <=> 2-Polyprenyl-6-methoxy-1,4-benzoquinone + H2O (R08773, EC 1.14.13.-). Catalysed by 2-octaprenyl-6-methoxyphenol hydroxylase: H845_358.
2-Polyprenyl-6-methoxy-1,4-benzoquinone + S-Adenosyl-L-methionine <=> 2-Polyprenyl-3-methyl-6-methoxy-1,4-benzoquinone + S-Adenosyl-L-homocysteine (R08774). Catalysed by demethylmenaquinone methyltransferase / 2-methoxy-6-polyprenyl-1,4-benzoquinol methylase: H845_863.

Name of this pathway: Ubiquinone and other terpenoid-quinone biosynthesis - Komagataeibacter xylinus
KEGG pathway gxl00130
Class: Metabolism > Metabolism of cofactors and vitamins
